Lipoprotein biosynthesis (signal peptide cleavage) in Prosthecobacter dejongeii

Class: Protein modification. Proteins placed by automatic annotation (unreviewed entries).

Other members. Genes: lspA (HNQ64_003320, A0A7W8DRN1)
